MapMan bin: Protein modification > phosphorylation > CAMK protein kinase superfamily > SNF1-related SnRK1 kinase complex
Species: Eucalyptus grandis
Database: MapMan bin assignment (PLAZA 5.0)
Identifier: 18.4.5.1
Parent bin: Protein modification > phosphorylation > CAMK protein kinase superfamily
Child terms with annotated genes: Protein modification > phosphorylation > CAMK protein kinase superfamily > SNF1-related SnRK1 kinase complex > catalytic subunit alpha (3); Protein modification > phosphorylation > CAMK protein kinase superfamily > SNF1-related SnRK1 kinase complex > regulatory subunit beta (4); Protein modification > phosphorylation > CAMK protein kinase superfamily > SNF1-related SnRK1 kinase complex > regulatory subunit gamma (2); Protein modification > phosphorylation > CAMK protein kinase superfamily > SNF1-related SnRK1 kinase complex > regulatory subunit betagamma (1)

Protein modification > phosphorylation > CAMK protein kinase superfamily > SNF1-related SnRK1 kinase complex > catalytic subunit alpha (3):
- LOC104422011 (SNF1-related protein kinase catalytic subunit alpha KIN10)
- LOC104420053 (SNF1-related protein kinase catalytic subunit alpha KIN10)
- LOC104420112 (SNF1-related protein kinase catalytic subunit alpha KIN10)

Protein modification > phosphorylation > CAMK protein kinase superfamily > SNF1-related SnRK1 kinase complex > regulatory subunit beta (4):
LOC104421418 LOC104421633 LOC104428145 LOC104456599

Protein modification > phosphorylation > CAMK protein kinase superfamily > SNF1-related SnRK1 kinase complex > regulatory subunit gamma (2):
LOC104453973, LOC104426168

Protein modification > phosphorylation > CAMK protein kinase superfamily > SNF1-related SnRK1 kinase complex > regulatory subunit betagamma (1):
LOC104415115
